QUERCETIN-ANAERO-DEG in Minicystis rosea
Subsystem of Minicystis-rosea (paromita98/RECONSTRUCTION-OF-GENOME-SCALE-METABOLIC-MODEL), a genome-scale metabolic model of Minicystis rosea. It holds 7 reactions.

- Isosalipurpol => Naringenin in the cytosol. flavanone lyase (decyclizing) (EC 5.5.1.6), no gene assigned.
- 2'-Hydroxychalcone => Flavanone in the cytosol. Flavanone lyase (decyclizing) (EC 5.5.1.6), no gene assigned.
- Isoliquiritigenin => Liquiritigenin in the cytosol. flavanone lyase (decyclizing) (EC 5.5.1.6), no gene assigned.
- Pinocembrin chalcone => Pinocembrin in the cytosol. flavanone lyase (decyclizing) (EC 5.5.1.6), no gene assigned.
- Butein => Butin in the cytosol. flavanone lyase (decyclizing) (EC 5.5.1.6), no gene assigned.
- 2'-Hydroxychalcone => (2S)-Flavanone in the cytosol. Flavanone lyase (decyclizing) (EC 5.5.1.6), no gene assigned.
- Taxifolin <=> Alphitonin-c0 in the cytosol. Taxofolin isomerase (EC 5.5.1.6), no gene assigned.